Organism: Avicennia marina
Source: MapMan bin assignment (PLAZA 5.0)

Kinase (2):
MSTRG.3041 MSTRG.462

Dehydrogenase (2):
MSTRG.13631, MSTRG.2121

Lysine (7):
MSTRG.18812, MSTRG.19109, MSTRG.20242, MSTRG.20994, MSTRG.5405, MSTRG.5692, MSTRG.7308

Bifunctional homoserine dehydrogenase and kinase (2):
MSTRG.1599 MSTRG.25497

Homoserine kinase (1):
MSTRG.25000

Methionine (20):
MSTRG.27746, MSTRG.27885, MSTRG.5432, MSTRG.9965, MSTRG.5338, MSTRG.21876, MSTRG.26475, MSTRG.10427, MSTRG.21544, MSTRG.9951, MSTRG.19354, MSTRG.5927, MSTRG.3335, MSTRG.23920, MSTRG.26560, MSTRG.837, MSTRG.6831, MSTRG.10796, MSTRG.15237, MSTRG.9950

Threonine (2):
MSTRG.22558, MSTRG.10967

Isoleucine (10):
MSTRG.11276, MSTRG.13714, MSTRG.14435, MSTRG.15102, MSTRG.24631, MSTRG.25012, MSTRG.2800, MSTRG.6793, MSTRG.8183, MSTRG.9722

MapMan bin: Amino acid metabolism > biosynthesis > aspartate family > aspartate-derived amino acids
Identifier: 4.1.2.2
Parent bin: Amino acid metabolism > biosynthesis > aspartate family
Child terms with annotated genes: Amino acid metabolism > biosynthesis > aspartate family > aspartate-derived amino acids > aspartate kinase (2); Amino acid metabolism > biosynthesis > aspartate family > aspartate-derived amino acids > aspartate-semialdehyde dehydrogenase (2); Amino acid metabolism > biosynthesis > aspartate family > aspartate-derived amino acids > lysine (7); Amino acid metabolism > biosynthesis > aspartate family > aspartate-derived amino acids > bifunctional homoserine dehydrogenase and aspartate kinase (2); Amino acid metabolism > biosynthesis > aspartate family > aspartate-derived amino acids > homoserine kinase (1); Amino acid metabolism > biosynthesis > aspartate family > aspartate-derived amino acids > methionine (20); Amino acid metabolism > biosynthesis > aspartate family > aspartate-derived amino acids > threonine (2); Amino acid metabolism > biosynthesis > aspartate family > aspartate-derived amino acids > isoleucine (10)
